Organism: Mycoplasmopsis citelli. Proteins placed by automatic annotation (unreviewed entries).

Sub-pathway: AMP from ADP
Step 1 of 1: adenylate kinase (EC 2.7.4.3). Genes: MCYN0050 (NCTC10181_00920, A0A449B3A5)
  AMP + ATP = 2 ADP [RHEA:12973]

Sub-pathway: AMP from adenine
Step 1 of 1: adenine phosphoribosyltransferase (EC 2.4.2.7). Genes: apt (NCTC10181_00599, A0A449B2A1)
  AMP + diphosphate = 5-phospho-alpha-D-ribose 1-diphosphate + adenine [RHEA:16609]

Pathway: AMP biosynthesis via salvage pathway (purine metabolism) in Mycoplasmopsis citelli.
